Ubiquinone and other terpenoid-quinone biosynthesis in Odoribacter splanchnicus ERR1203973
Subsystem of AGORA2 Odoribacter splanchnicus ERR1203973, a genome-scale metabolic model of Odoribacter splanchnicus ERR1203973, version 2.01. It holds 18 reactions and 5 genes.
Reactions are grouped by the subsystem they have in other AGORA2 strains.

1. Chorismate pyruvate lyase, EC 4.1.3.40
   chorismate => 4-hydroxybenzoate + Pyruvate  (cytoplasm)

2. Hydroxybenzoate octaprenyltransferase, EC 2.5.1.39
   4-hydroxybenzoate + all-trans-Octaprenyl diphosphate => 3-Octaprenyl-4-hydroxybenzoate + Diphosphate  (cytoplasm)

3. Octaprenyl-hydroxybenzoate decarboxylase, EC 4.1.1.-
   3-Octaprenyl-4-hydroxybenzoate + H+ => 2-Octaprenylphenol + CO2  (cytoplasm)

4. 2-Octaprenylphenol hydroxylase (anaerobic)
   2-Octaprenylphenol + 2 ATP + 3 H2O + NAD+ => 2-Octaprenyl-6-hydroxyphenol + 2 ADP + 3 H+ + NADH + 2 phosphate  (cytoplasm)

5. 2-octaprenyl-6-hydroxyphenol methylase, EC 2.1.1.222, 2.1.1.64
   2-Octaprenyl-6-hydroxyphenol + S-Adenosyl-L-methionine => 2-Octaprenyl-6-methoxyphenol + S-Adenosyl-L-homocysteine + H+  (cytoplasm)

6. 2-octaprenyl-6-methoxyphenol hydroxylase (anaerobic), EC 1.14.13.-
   2-Octaprenyl-6-methoxyphenol + 2 ATP + 3 H2O + NAD+ => 2-Octaprenyl-6-methoxy-1,4-benzoquinol + 2 ADP + 3 H+ + NADH + 2 phosphate  (cytoplasm)

7. 2-Octaprenyl-6-methoxy-benzoquinol methylase, EC 2.1.1.201
   2-Octaprenyl-6-methoxy-1,4-benzoquinol + S-Adenosyl-L-methionine => 2-Octaprenyl-3-methyl-6-methoxy- 1,4-benzoquinol + S-Adenosyl-L-homocysteine + H+  (cytoplasm)

8. 2-Octaprenyl-3-methyl-6-methoxy-1,4-benzoquinol hydroxylase (anaerobic), EC 1.14.13.-
   2-Octaprenyl-3-methyl-6-methoxy- 1,4-benzoquinol + 2 ATP + 3 H2O + NAD+ => 2-Octaprenyl-3-methyl-5-hydroxy-6-methoxy-1,4-benzoquinol + 2 ADP + 3 H+ + NADH + 2 phosphate  (cytoplasm)

9. 3-Dimethylubiquinonol 3-methyltransferase, EC 2.1.1.64
   2-Octaprenyl-3-methyl-5-hydroxy-6-methoxy-1,4-benzoquinol + S-Adenosyl-L-methionine => S-Adenosyl-L-homocysteine + H+ + Ubiquinol-8  (cytoplasm)

10. isochorismate synthase, EC 5.4.99.6
   chorismate <=> Isochorismate  (cytoplasm)
   Genes: ERR1203973.contigs.RAST.CDS.2146 or ERR1203973.contigs.RAST.CDS.2146

11. 2-succinyl-5-enolpyruvyl-6-hydroxy-3-cyclohexene-1-carboxylic-acid synthase, EC 2.2.1.9
   2-Oxoglutarate + H+ + Isochorismate => 2-Succinyl-5-enolpyruvyl-6-hydroxy-3-cyclohexene-1-carboxylate + CO2  (cytoplasm)
   Genes: ERR1203973.contigs.RAST.CDS.2147

12. 2-succinyl-6-hydroxy-2,4-cyclohexadiene-1-carboxylate synthase, EC 4.2.99.20
   2-Succinyl-5-enolpyruvyl-6-hydroxy-3-cyclohexene-1-carboxylate => 2-Succinyl-6-hydroxy-2,4-cyclohexadiene-1-carboxylate + Pyruvate  (cytoplasm)

13. O-succinylbenzoate-CoA synthase, EC 4.2.1.-
   2-Succinyl-6-hydroxy-2,4-cyclohexadiene-1-carboxylate => H2O + o-Succinylbenzoate  (cytoplasm)
   Genes: ERR1203973.contigs.RAST.CDS.2149

14. o-succinylbenzoate-CoA ligase, EC 6.2.1.26
   ATP + CoA + o-Succinylbenzoate => AMP + Diphosphate + O-Succinylbenzoyl-CoA  (cytoplasm)
   Genes: ERR1203973.contigs.RAST.CDS.2150

15. 1,4-dihydroxy-2-naphthoyl-CoA synthase
   H+ + O-Succinylbenzoyl-CoA => 1,4-Dihydroxy-2-naphthoyl-CoA + H2O  (cytoplasm)
   Genes: ERR1203973.contigs.RAST.CDS.2148

16. naphthoate synthase, EC 4.1.3.36
   O-Succinylbenzoyl-CoA => CoA + 1,4-Dihydroxy-2-naphthoate  (cytoplasm)
   Genes: ERR1203973.contigs.RAST.CDS.2148

17. 1,4-dihydroxy-2-naphthoate octaprenyltransferase, EC 2.5.1.74
   1,4-Dihydroxy-2-naphthoate + H+ + all-trans-Octaprenyl diphosphate => 2-Demethylmenaquinol 8 + CO2 + Diphosphate  (cytoplasm)

18. S-adenosylmethione:2-demthylmenaquinole methyltransferase (menaquinone 8), EC 2.1.1.163
   2-Demethylmenaquinol 8 + S-Adenosyl-L-methionine => S-Adenosyl-L-homocysteine + H+ + Menaquinol 8  (cytoplasm)